(R)-pantothenate biosynthesis in Prauserella flavalba

Class: Cofactor biosynthesis. Proteins placed by automatic annotation (unreviewed entries).

Sub-pathway: (R)-pantoate from 3-methyl-2-oxobutanoate
Step 1 of 2: 3-methyl-2-oxobutanoate hydroxymethyltransferase (EC 2.1.2.11). Genes: panB (BA062_06905, A0A318LVB5)
  (6R)-5,10-methylene-5,6,7,8-tetrahydrofolate + 3-methyl-2-oxobutanoate + H2O = 2-dehydropantoate + (6S)-5,6,7,8-tetrahydrofolate [RHEA:11824]

Sub-pathway: beta-alanine from L-aspartate
Step 1 of 1: aspartate 1-decarboxylase (EC 4.1.1.11). Genes: panD (BA062_36650, A0A318LY63)
  L-aspartate + H(+) = beta-alanine + CO2 [RHEA:19497]

Sub-pathway: (R)-pantothenate from (R)-pantoate and beta-alanine
Step 1 of 1: pantoate--beta-alanine ligase (AMP-forming) (EC 6.3.2.1). Genes: panC (BA062_36655, A0A318LCK4)
  (R)-pantoate + beta-alanine + ATP = (R)-pantothenate + AMP + diphosphate + H(+) [RHEA:10912]
